Organism: Halorubrum distributum JCM 9100. Proteins placed by automatic annotation (unreviewed entries).

Sub-pathway: UDP from UMP (UMPK route)
Step 1 of 1: UMP kinase (EC 2.7.4.22). Genes: pyrH (C465_08256, M0ER56)
  UMP + ATP = UDP + ADP [RHEA:24400]

Sub-pathway: CTP from UDP
Step 2 of 2: CTP synthase (glutamine hydrolyzing) (EC 6.3.4.2). Genes: pyrG (C465_09105, M0ENU8), pyrG (C465_09100, M0EPE3)
  UTP + L-glutamine + ATP + H2O = CTP + L-glutamate + ADP + phosphate + 2 H(+) [RHEA:26426]

Pathway: CTP biosynthesis via de novo pathway (pyrimidine metabolism) in Halorubrum distributum JCM 9100.
